A KEGG organism pathway
Organism: Pan paniscus (bonobo) (Eukaryotes > Animals > Mammals > Primates)
The steps and any description are KEGG's general ones. This genome's genes are matched to them by orthology.

Reaction sequence 1:
1) Tetrahydrofolate <=> 5,10-Methylenetetrahydrofolate. 5,10-Methylenetetrahydrofolate + Glycine + H2O <=> Tetrahydrofolate + L-Serine (R00945, EC 2.1.2.1). Catalysed by glycine hydroxymethyltransferase: SHMT1 (100969107), SHMT2 (100985606).
2) 5,10-Methylenetetrahydrofolate <=> 5,10-Methenyltetrahydrofolate. 5,10-Methylenetetrahydrofolate + NADP+ <=> 5,10-Methenyltetrahydrofolate + NADPH (R01220, EC 1.5.1.5). Catalysed by methylenetetrahydrofolate dehydrogenase (NADP+) / methenyltetrahydrofolate cyclohydrolase / formyltetrahydrofolate synthetase: MTHFD1 (100986093). Alternatively: 5,10-Methylenetetrahydrofolate + NAD+ <=> 5,10-Methenyltetrahydrofolate + NADH (R01218, EC 1.5.1.15). Catalysed by methylenetetrahydrofolate dehydrogenase(NAD+) / 5,10-methenyltetrahydrofolate cyclohydrolase: MTHFD2L (100974548), 117980958.
3) 5,10-Methenyltetrahydrofolate <=> 10-Formyltetrahydrofolate. 5,10-Methenyltetrahydrofolate + H2O <=> 10-Formyltetrahydrofolate + H+ (R01655, EC 3.5.4.9). Catalysed by methylenetetrahydrofolate dehydrogenase (NADP+) / methenyltetrahydrofolate cyclohydrolase / formyltetrahydrofolate synthetase: MTHFD1; methylenetetrahydrofolate dehydrogenase(NAD+) / 5,10-methenyltetrahydrofolate cyclohydrolase: MTHFD2L, 117980958.
4) 10-Formyltetrahydrofolate <=> Tetrahydrofolate. Tetrahydrofolate + Formate + ATP <=> ADP + Orthophosphate + 10-Formyltetrahydrofolate (R00943, EC 6.3.4.3). Catalysed by methylenetetrahydrofolate dehydrogenase (NADP+) / methenyltetrahydrofolate cyclohydrolase / formyltetrahydrofolate synthetase: MTHFD1; monofunctional C1-tetrahydrofolate synthase, mitochondrial: MTHFD1L (100983723).

Reaction sequence 2:
1) L-Methionine => S-Adenosyl-L-methionine. Orthophosphate + Diphosphate + S-Adenosyl-L-methionine <=> ATP + L-Methionine + H2O (R00177, EC 2.5.1.6). Catalysed by S-adenosylmethionine synthetase: MAT2B (100968203), MAT2A (100979703), MAT1A (100985387).
2) S-Adenosyl-L-methionine => S-Adenosyl-L-homocysteine. S-Adenosyl-L-methionine + DNA cytosine <=> S-Adenosyl-L-homocysteine + 5-Methylcytosine in DNA (R04858, EC 2.1.1.37). Catalysed by DNA (cytosine-5)-methyltransferase 1: DNMT1 (100967963); DNA (cytosine-5)-methyltransferase 3: DNMT3A (100973478).
3) S-Adenosyl-L-homocysteine => L-Homocysteine. S-Adenosyl-L-homocysteine + H2O <=> Adenosine + L-Homocysteine (R00192, EC 3.13.2.1). Catalysed by adenosylhomocysteinase: AHCY (100974216), 100979701, AHCYL2 (100987186), AHCYL1 (100989546), 134730609.
4) L-Serine + L-Homocysteine => L-Cystathionine. L-Serine + L-Homocysteine <=> L-Cystathionine + H2O (R01290, EC 4.2.1.22). Catalysed by cystathionine beta-synthase: CBS (100974696).

Reaction sequence 3:
1) Choline => Betaine aldehyde. Choline + Acceptor <=> Betaine aldehyde + Reduced acceptor (R01025, EC 1.1.99.1). Catalysed by choline dehydrogenase: CHDH (100974785).
2) Betaine aldehyde => Betaine. Betaine aldehyde + NAD+ + H2O <=> Betaine + NADH + 2 H+ (R02565, EC 1.2.1.8). Catalysed by aldehyde dehydrogenase family 7 member A1: 100970644, ALDH7A1 (100970731). Alternatively: Betaine aldehyde + NADP+ + H2O <=> Betaine + NADPH + 2 H+ (R02566, EC 1.2.1.8). Catalysed by aldehyde dehydrogenase family 7 member A1: 100970644, ALDH7A1.

Reaction sequence 4:
1) Betaine => N,N-Dimethylglycine. Betaine + L-Homocysteine <=> N,N-Dimethylglycine + L-Methionine (R02821, EC 2.1.1.5). Catalysed by betaine-homocysteine S-methyltransferase: BHMT (100985336).
2) N,N-Dimethylglycine => Sarcosine. N,N-Dimethylglycine + Tetrahydrofolate + Electron-transferring flavoprotein <=> Sarcosine + 5,10-Methylenetetrahydrofolate + Reduced electron-transferring flavoprotein (R01565, EC 1.5.8.4). Catalysed by dimethylglycine dehydrogenase: DMGDH (100985018).
3) Sarcosine => Glycine. Sarcosine + Tetrahydrofolate + Electron-transferring flavoprotein <=> Glycine + 5,10-Methylenetetrahydrofolate + Reduced electron-transferring flavoprotein (R00611, EC 1.5.8.3). Catalysed by sarcosine dehydrogenase: SARDH (100986136).

Further reactions:
  L-Cystathionine => L-Cysteine. L-Cystathionine + H2O <=> L-Cysteine + Ammonia + 2-Oxobutanoate (R01001, EC 4.4.1.1). Catalysed by cystathionine gamma-lyase: CTH (100968341).
  5-Methyltetrahydrofolate <=> Tetrahydrofolate. 5-Methyltetrahydrofolate + L-Homocysteine <=> Tetrahydrofolate + L-Methionine (R00946, EC 2.1.1.13). Catalysed by 5-methyltetrahydrofolate--homocysteine methyltransferase: MTR (100985943).
  Tetrahydrofolate <=> 5,10-Methylenetetrahydrofolate. [Protein]-S8-aminomethyldihydrolipoyllysine + Tetrahydrofolate <=> Dihydrolipoylprotein + 5,10-Methylenetetrahydrofolate + Ammonia (R04125, EC 2.1.2.10). Catalysed by glycine cleavage system T protein (aminomethyltransferase): AMT (100988475).
  5,10-Methylenetetrahydrofolate => 5-Methyltetrahydrofolate. 5-Methyltetrahydrofolate + NADP+ <=> 5,10-Methylenetetrahydrofolate + NADPH + H+ (R01224, EC 1.5.1.53). Catalysed by methylenetetrahydrofolate reductase (NADPH): MTHFR (100975693).
  5,10-Methylenetetrahydrofolate <=> Dihydrofolate. dUMP + 5,10-Methylenetetrahydrofolate <=> Dihydrofolate + dTMP (R02101, EC 2.1.1.45). Catalysed by thymidylate synthase: TYMS (100973751).
  Dihydrofolate <=> Tetrahydrofolate. Tetrahydrofolate + NAD+ <=> Dihydrofolate + NADH + H+ (R00936, EC 1.5.1.3). Catalysed by dihydrofolate reductase: DHFR (100973672), DHFR2 (103784319).
  Dihydrofolate <=> Tetrahydrofolate. Tetrahydrofolate + NADP+ <=> Dihydrofolate + NADPH + H+ (R00939, EC 1.5.1.3). Catalysed by dihydrofolate reductase: DHFR, DHFR2.
  5,10-Methenyltetrahydrofolate => Folinic acid. Folinic acid <=> 5,10-Methenyltetrahydrofolate + H2O (R02300, EC 2.1.2.10). Catalysed by glycine cleavage system T protein (aminomethyltransferase): AMT.
  Folinic acid => 5,10-Methenyltetrahydrofolate. ATP + Folinic acid + H+ <=> ADP + Orthophosphate + 5,10-Methenyltetrahydrofolate (R02301, EC 6.3.3.2). Catalysed by 5-formyltetrahydrofolate cyclo-ligase: MTHFS (100968550).
  5,10-Methenyltetrahydrofolate <=> 5-Formiminotetrahydrofolate. 5-Formiminotetrahydrofolate + H+ <=> 5,10-Methenyltetrahydrofolate + Ammonia (R02302, EC 4.3.1.4). Catalysed by glutamate formiminotransferase / formiminotetrahydrofolate cyclodeaminase: FTCD (100977170).
  5-Formiminotetrahydrofolate <=> Tetrahydrofolate. 5-Formiminotetrahydrofolate + L-Glutamate <=> Tetrahydrofolate + N-Formimino-L-glutamate (R02287, EC 2.1.2.5). Catalysed by glutamate formiminotransferase / formiminotetrahydrofolate cyclodeaminase: FTCD.
  5,10-Methenyltetrahydrofolate => Tetrahydrofolate. 5'-Phosphoribosylglycinamide + 5,10-Methenyltetrahydrofolate + H2O <=> 5'-Phosphoribosyl-N-formylglycinamide + Tetrahydrofolate (R04326, EC 2.1.2.2). Catalysed by phosphoribosylamine--glycine ligase / phosphoribosylglycinamide formyltransferase / phosphoribosylformylglycinamidine cyclo-ligase: GART (100991318).
  Folinic acid => Tetrahydrofolate. Folinic acid + L-Glutamate <=> Tetrahydrofolate + N-Formyl-L-glutamate (R03189, EC 2.1.2.5). Catalysed by glutamate formiminotransferase / formiminotetrahydrofolate cyclodeaminase: FTCD.
  10-Formyltetrahydrofolate => Tetrahydrofolate. 10-Formyltetrahydrofolate + NADP+ + H2O <=> Tetrahydrofolate + CO2 + NADPH + H+ (R00941, EC 1.5.1.6). Catalysed by formyltetrahydrofolate dehydrogenase: ALDH1L2 (100978685), ALDH1L1 (100989341).
  10-Formyltetrahydrofolate <=> Tetrahydrofolate. 10-Formyltetrahydrofolate + 5'-Phosphoribosylglycinamide <=> Tetrahydrofolate + 5'-Phosphoribosyl-N-formylglycinamide (R04325, EC 2.1.2.2). Catalysed by phosphoribosylamine--glycine ligase / phosphoribosylglycinamide formyltransferase / phosphoribosylformylglycinamidine cyclo-ligase: GART.
  10-Formyltetrahydrofolate <=> Tetrahydrofolate. 10-Formyltetrahydrofolate + 1-(5'-Phosphoribosyl)-5-amino-4-imidazolecarboxamide <=> Tetrahydrofolate + 1-(5'-Phosphoribosyl)-5-formamido-4-imidazolecarboxamide (R04560, EC 2.1.2.3). Catalysed by phosphoribosylaminoimidazolecarboxamide formyltransferase / IMP cyclohydrolase: ATIC (100993618).
  Glycine + S-Adenosyl-L-methionine => Sarcosine + S-Adenosyl-L-homocysteine. S-Adenosyl-L-methionine + Glycine <=> S-Adenosyl-L-homocysteine + Sarcosine (R00367, EC 2.1.1.20). Catalysed by glycine N-methyltransferase: GNMT (100993237).
  L-Homocysteine => L-Methionine. S-Methyl-L-methionine + L-Homocysteine <=> 2 L-Methionine (R11063, EC 2.1.1.10). Catalysed by homocysteine S-methyltransferase: BHMT2 (100985682).
  Folate => Tetrahydrofolate. Tetrahydrofolate + 2 NAD+ <=> Folate + 2 NADH + 2 H+ (R00937, EC 1.5.1.3). Catalysed by dihydrofolate reductase: DHFR, DHFR2.
  Folate => Tetrahydrofolate. Tetrahydrofolate + 2 NADP+ <=> Folate + 2 NADPH + 2 H+ (R00940, EC 1.5.1.3). Catalysed by dihydrofolate reductase: DHFR, DHFR2.
  Folate <=> Dihydrofolate. Dihydrofolate + NAD+ <=> Folate + NADH + H+ (R02235, EC 1.5.1.3). Catalysed by dihydrofolate reductase: DHFR, DHFR2.
  Folate <=> Dihydrofolate. Dihydrofolate + NADP+ <=> Folate + NADPH + H+ (R02236, EC 1.5.1.3). Catalysed by dihydrofolate reductase: DHFR, DHFR2.

Other genes on the map:
  GLDC (100988834): glycine cleavage system P protein (glycine dehydrogenase) [K00281; EC 1.4.4.2]
  134730274: glycine cleavage system P protein (glycine dehydrogenase) [K00281; EC 1.4.4.2]
  DLD (100994905): dihydrolipoyl dehydrogenase, mitochondrial isoform X1 [K00382; EC 1.8.1.4]
  100972512: glycine cleavage system H protein [K02437]
  GCSH (100974910): glycine cleavage system H protein [K02437]
  100987372: glycine cleavage system H protein [K02437]

This pathway is One carbon pool by folate - Pan paniscus (bonobo).
KEGG pathway pps00670
Class: Metabolism > Metabolism of cofactors and vitamins

Modules complete in this genome:
  Methionine degradation (M00035)
  C1-unit interconversion, eukaryotes (M00141)
  Cysteine biosynthesis, homocysteine + serine => cysteine (M00338)
  Betaine biosynthesis, choline => betaine (M00555)
  Glycine cleavage system (M00621)
  Betaine metabolism, animals, betaine => glycine (M00974)
